7,8-dihydroneopterin triphosphate biosynthesis in Pseudobacteroides cellulosolvens ATCC 35603 = DSM 2933

Class: Cofactor biosynthesis. Proteins placed by automatic annotation (unreviewed entries).

Sub-pathway: 7,8-dihydroneopterin triphosphate from GTP
Step 1 of 1: GTP cyclohydrolase I (EC 3.5.4.16). Genes: folE (Bccel_3992, A0A0L6JSF3)
  GTP + H2O = 7,8-dihydroneopterin 3'-triphosphate + formate + H(+) [RHEA:17473]
